A KEGG organism pathway
Organism: Pseudoalteromonas phenolica (Prokaryotes > Bacteria > other Gammaproteobacteria > Pseudoalteromonas)
Genes are placed on KEGG's reference pathway by orthology. The organism may not use every step.

Reaction sequence 1
Step 1: 5-Phospho-alpha-D-ribose 1-diphosphate <=> 1-(5-Phospho-D-ribosyl)-ATP. 1-(5-Phospho-D-ribosyl)-ATP + Diphosphate <=> ATP + 5-Phospho-alpha-D-ribose 1-diphosphate (R01071, EC 2.4.2.17). Catalysed by ATP phosphoribosyltransferase: PP2015_4194.
Step 2: 1-(5-Phospho-D-ribosyl)-ATP => Phosphoribosyl-AMP. 1-(5-Phospho-D-ribosyl)-ATP + H2O <=> Phosphoribosyl-AMP + Diphosphate (R04035, EC 3.6.1.31). Catalysed by phosphoribosyl-AMP cyclohydrolase / phosphoribosyl-ATP pyrophosphohydrolase: PP2015_4187.
Step 3: Phosphoribosyl-AMP => 5-(5-Phospho-D-ribosylaminoformimino)-1-(5-phosphoribosyl)-imidazole-4-carboxamide. Phosphoribosyl-AMP + H2O <=> 5-(5-Phospho-D-ribosylaminoformimino)-1-(5-phosphoribosyl)-imidazole-4-carboxamide (R04037, EC 3.5.4.19). Catalysed by phosphoribosyl-AMP cyclohydrolase / phosphoribosyl-ATP pyrophosphohydrolase: PP2015_4187.
Step 4: 5-(5-Phospho-D-ribosylaminoformimino)-1-(5-phosphoribosyl)-imidazole-4-carboxamide <=> N-(5'-Phospho-D-1'-ribulosylformimino)-5-amino-1-(5''-phospho-D-ribosyl)-4-imidazolecarboxamide (R04640, EC 5.3.1.16). Catalysed by phosphoribosylformimino-5-aminoimidazole carboxamide ribotide isomerase: PP2015_4189.
Step 5: N-(5'-Phospho-D-1'-ribulosylformimino)-5-amino-1-(5''-phospho-D-ribosyl)-4-imidazolecarboxamide => D-erythro-1-(Imidazol-4-yl)glycerol 3-phosphate. N-(5'-Phospho-D-1'-ribulosylformimino)-5-amino-1-(5''-phospho-D-ribosyl)-4-imidazolecarboxamide + L-Glutamine <=> D-erythro-1-(Imidazol-4-yl)glycerol 3-phosphate + 1-(5'-Phosphoribosyl)-5-amino-4-imidazolecarboxamide + L-Glutamate (R04558, EC 4.3.2.10). Catalysed by imidazole glycerol-phosphate synthase subunit HisF: PP2015_4188; imidazole glycerol-phosphate synthase subunit HisH: PP2015_4190.
Step 6: D-erythro-1-(Imidazol-4-yl)glycerol 3-phosphate => 3-(Imidazol-4-yl)-2-oxopropyl phosphate. D-erythro-1-(Imidazol-4-yl)glycerol 3-phosphate <=> 3-(Imidazol-4-yl)-2-oxopropyl phosphate + H2O (R03457, EC 4.2.1.19). Catalysed by imidazoleglycerol-phosphate dehydratase / histidinol-phosphatase: PP2015_4191.
Step 7: 3-(Imidazol-4-yl)-2-oxopropyl phosphate <=> L-Histidinol phosphate. L-Histidinol phosphate + 2-Oxoglutarate <=> 3-(Imidazol-4-yl)-2-oxopropyl phosphate + L-Glutamate (R03243, EC 2.6.1.9). Catalysed by histidinol-phosphate aminotransferase: PP2015_4192.
Step 8: L-Histidinol phosphate => L-Histidinol. L-Histidinol phosphate + H2O <=> L-Histidinol + Orthophosphate (R03013, EC 3.1.3.15). Catalysed by imidazoleglycerol-phosphate dehydratase / histidinol-phosphatase: PP2015_4191.
Step 9: L-Histidinol => L-Histidinal. L-Histidinol + NAD+ <=> L-Histidinal + NADH + H+ (R03012, EC 1.1.1.23). Catalysed by histidinol dehydrogenase: PP2015_4193.
Step 10: L-Histidinal => L-Histidine. L-Histidinal + H2O + NAD+ <=> L-Histidine + NADH + H+ (R01163, EC 1.1.1.23). Catalysed by histidinol dehydrogenase: PP2015_4193.

Reaction sequence 2 (genes listed for only part of it)
Step 1: L-Histidine => Urocanate. L-Histidine <=> Urocanate + Ammonia (R01168, EC 4.3.1.3). Catalysed by histidine ammonia-lyase: PP2015_1710.
Step 2: Urocanate => 4-Imidazolone-5-propanoate. 4-Imidazolone-5-propanoate <=> Urocanate + H2O (R02914, EC 4.2.1.49). Catalysed by urocanate hydratase: PP2015_1711.
Step 3: 4-Imidazolone-5-propanoate => N-Formimino-L-glutamate. 4-Imidazolone-5-propanoate + H2O <=> N-Formimino-L-glutamate (R02288, EC 3.5.2.7). Catalysed by imidazolonepropionase: PP2015_3020.
Step 4: N-Formimino-L-glutamate => N-Formyl-L-glutamate. Reaction R02286. No gene is listed for this step.
Step 5: N-Formyl-L-glutamate => L-Glutamate. Reaction R00525. No gene is listed for this step.
* Alternative to steps 4-5: N-Formimino-L-glutamate => L-Glutamate. N-Formimino-L-glutamate + H2O <=> L-Glutamate + Formamide (R02285, EC 3.5.3.8). Catalysed by formiminoglutamase: PP2015_3018.

Further reactions
* L-Glutamate + L-Cysteine => gamma-L-Glutamyl-L-cysteine. ATP + L-Glutamate + L-Cysteine <=> ADP + Orthophosphate + gamma-L-Glutamyl-L-cysteine (R00894, EC 6.3.2.2). Catalysed by glutamate---cysteine ligase: PP2015_2519.

This pathway is Histidine metabolism - Pseudoalteromonas phenolica.
KEGG pathway pphe00340
Class: Metabolism > Amino acid metabolism

Modules complete in this genome
* Histidine biosynthesis, PRPP => histidine (M00026)
* Histidine degradation, histidine => N-formiminoglutamate => glutamate (M00045)
